5-phospho-alpha-D-ribose 1-diphosphate biosynthesis in Gordonia desulfuricans

Class: Metabolic intermediate biosynthesis. Proteins placed by automatic annotation (unreviewed entries).

Sub-pathway: 5-phospho-alpha-D-ribose 1-diphosphate from D-ribose 5-phosphate (route I)
Step 1 of 1: ribose-phosphate diphosphokinase (EC 2.7.6.1). Genes: prs (GYA93_06695, A0A7K3LMI4)
  D-ribose 5-phosphate + ATP = 5-phospho-alpha-D-ribose 1-diphosphate + AMP + H(+) [RHEA:15609]
